Organism: Bos taurus

Ligands in cell-cell communication lists:
- CADM1: listed by ConnectomeDB2025; inferred from the human pair; PMID 22703826
- CADM3: listed by ConnectomeDB2025; inferred from the human pair; PMID 15741237
- IGSF23: listed by ConnectomeDB2025; inferred from the human pair; PMID 12011057
- NECTIN1: listed by ConnectomeDB2025; inferred from the human pair; PMID 11544254, 12011057

Receptor: NECTIN3